Inorganic Ion Transport and Metabolism in Mesorhizobium alhagi CCNWXJ12 2
Subsystem of EMBL GEMs Mesorhizobium alhagi CCNWXJ12 2, a genome-scale metabolic model of Mesorhizobium alhagi CCNWXJ12 2. It holds 43 reactions and 32 genes.
The model file names no subsystems; reactions are grouped by the subsystem or pathway that their identifiers have in BiGG, VMH, KEGG or MetaCyc, so a group may be only a fragment of its pathway.

- Calcium [cytosol] + Sodium [periplasm] <=> Sodium [cytosol] + Calcium [periplasm]. Calcium / sodium antiporter (1:1), encoded by WP_040585766.1.
- H+ [cytosol] + 2 Chloride [periplasm] => 2 Chloride [cytosol] + H+ [periplasm]. Chloride transport out via proton antiport (2:1) (periplasm), no gene assigned.
- 4 Cu+ + 4 H+ + O2 => 4 Cu2+ + 2 H2O in the periplasm. Cuprous Oxidase (Cu+1) (EC 1.16.3), encoded by WP_008837440.1 or WP_008839502.1.
- ATP [cytosol] + Cu2+ [cytosol] + H2O [cytosol] => ADP [cytosol] + H+ [cytosol] + Phosphate [cytosol] + Cu2+ [periplasm]. Copper (Cu+2) ABC transporter (periplasm) (EC 3.6.3.4), encoded by WP_008835180.1 or WP_008839819.1.
- Reduced FMN + Isethionic acid + O2 => FMN + Glycolaldehyde + H+ + H2O + Sulfite in the cytosol. FMNH2-dependent monooxygenase (EC 1.14.14.5), encoded by WP_008837319.1.
- Reduced FMN + Methanesulfonate + O2 => Formaldehyde + FMN + H+ + H2O + Sulfite in the cytosol. FMNH2-dependent monooxygenase (methanesulfonate) (EC 1.14.14.5), encoded by WP_008837319.1.
- Ethanesulfonate + Reduced FMN + O2 => Acetaldehyde + FMN + H+ + H2O + Sulfite in the cytosol. FMNH2-dependent monooxygenase (ethanesulfonate), encoded by WP_008837319.1.
- Butanesulfonate + Reduced FMN + O2 => Butanal + FMN + H+ + H2O + Sulfite in the cytosol. FMNH2-dependent monooxygenase (butanesulfonate) (EC 1.14.14.5), encoded by WP_008837319.1.
- Reduced FMN + O2 + Sulfoacetate => FMN + Glyoxylate + H+ + H2O + Sulfite in the cytosol. FMNH2-dependent monooxygenase (sulfoacetate), encoded by WP_008837319.1.
- ATP [cytosol] + H2O [cytosol] + Fe-enterobactin [periplasm] => ADP [cytosol] + Fe-enterobactin [cytosol] + H+ [cytosol] + Phosphate [cytosol]. Fe-enterobactin transport via ABC system (periplasm) (EC 3.6.3.34), no gene assigned.
- FADH2 + 2 Fe-enterobactin => 2 Enterochelin + FAD + 2 Fe2+ + 2 H+ in the cytosol. Fe-enterobactin reduction (Fe(III)-unloading), no gene assigned.
- Fe2+ [cytosol] + H+ [periplasm] => H+ [cytosol] + Fe2+ [periplasm]. Iron (Fe+2) transport out via proton antiport (periplasm), encoded by WP_008835538.1.
- ATP [cytosol] + H2O [cytosol] + Fe2+ [periplasm] => ADP [cytosol] + Fe2+ [cytosol] + H+ [cytosol] + Phosphate [cytosol]. Iron (II) transport via ABC system (periplasm), encoded by WP_008839318.1.
- 4 Fe2+ + 4 H+ + O2 => 4 Fe3+ + 2 H2O in the periplasm. Ferroxidase (EC 1.16.3.1), encoded by WP_008837440.1 or WP_008839502.1.
- ATP [cytosol] + H2O [cytosol] + Fe3+ [periplasm] => ADP [cytosol] + Fe3+ [cytosol] + H+ [cytosol] + Phosphate [cytosol]. Iron (III) transport via ABC system (periplasm to cytoplasm) (EC 3.6.3.30), encoded by WP_008838612.1 and WP_008838613.1 and WP_050898870.1.
- Enterochelin [periplasm] + H+ [periplasm] => H+ [cytosol] + Enterochelin [extracellular space]. Enterochelin transport (secretion periplasm), encoded by WP_008838839.1.
- Magnesium [periplasm] => Magnesium [cytosol]. Magnesium (+2) transport in via diffusion, encoded by WP_008835592.1.
- ATP [cytosol] + H2O [cytosol] + Magnesium [periplasm] => ADP [cytosol] + H+ [cytosol] + Magnesium [cytosol] + Phosphate [cytosol]. Magnesium (Mg+2) ABC transporter (ubtake, periplasm) (EC 3.6.3.2), encoded by WP_008834546.1.
- ATP [cytosol] + H2O [cytosol] + Molybdate [periplasm] => ADP [cytosol] + H+ [cytosol] + Molybdate [cytosol] + Phosphate [cytosol]. Molybdate transport via ABC system (periplasm) (EC 3.6.3.29), encoded by WP_008838573.1 and WP_008838574.1 and WP_008838575.1.
- Sodium [cytosol] + 2 H+ [periplasm] => 2 H+ [cytosol] + Sodium [periplasm]. Sodium proton antiporter (H:NA is 2) (periplasm), encoded by WP_008833758.1.
- Sodium [cytosol] + H+ [periplasm] => H+ [cytosol] + Sodium [periplasm]. Sodium transport out via proton antiport (cytoplasm to periplasm), encoded by WP_008834879.1 or WP_008837037.1 or WP_008837960.1.
- Ammonium [periplasm] <=> Ammonium [cytosol]. Ammonia reversible transport (periplasm), encoded by WP_008834575.1 (can also be spontaneous).
- O2 [periplasm] <=> O2 [cytosol]. O2 transport via diffusion (periplasm), spontaneous (no gene).
- ATP [cytosol] + H2O [cytosol] + Salmochelin-S4-Fe-III [periplasm] => ADP [cytosol] + H+ [cytosol] + Phosphate [cytosol] + Salmochelin-S4-Fe-III [cytosol]. Salmochelin S4 Fe III transport via ABC system periplasm, no gene assigned.
- FADH2 + 2 Salmochelin-S4-Fe-III => FAD + 2 Fe2+ + 2 H+ + 2 Salmochelin-S4 in the cytosol. Salmochelin S4 Fe III reduction Fe III unloading, no gene assigned.
- H+ [periplasm] + Salmochelin-S4 [periplasm] => H+ [cytosol] + Salmochelin-S4 [extracellular space]. Salmochelin S4 transport secretion periplasm, no gene assigned.
- ATP [cytosol] + H2O [cytosol] + Sulfate [periplasm] => ADP [cytosol] + H+ [cytosol] + Phosphate [cytosol] + Sulfate [cytosol]. Sulfate transport via ABC system (periplasm) (EC 3.6.3.25), encoded by WP_008838573.1 and WP_008838574.1 and WP_008838575.1.
- ATP [cytosol] + H2O [cytosol] + Thiosulfate [periplasm] => ADP [cytosol] + H+ [cytosol] + Phosphate [cytosol] + Thiosulfate [cytosol]. Thiosulfate transport via ABC system (periplasm) (EC 3.6.3.25), no gene assigned.
- ATP [cytosol] + H2O [cytosol] + Zinc [cytosol] => ADP [cytosol] + H+ [cytosol] + Phosphate [cytosol] + Zinc [periplasm]. Zinc (Zn+2) ABC transporter, efflux (periplasm) (EC 3.6.3.5), encoded by WP_008839819.1.
- Zinc [cytosol] + H+ [periplasm] => H+ [cytosol] + Zinc [periplasm]. Zinc (Zn+2) transport out via proton antiport (periplasm), encoded by WP_008835435.1 or WP_008835538.1.
- ATP [cytosol] + Cadmium [cytosol] + H2O [cytosol] => ADP [cytosol] + H+ [cytosol] + Phosphate [cytosol] + Cadmium [periplasm]. Cadmium (Cd+2) ABC transporter (periplasm) (EC 3.6.3.46), encoded by WP_008839819.1.
- Cadmium [periplasm] => Cadmium [cytosol]. Cadmium (+2) transport in via permease (no H+), no gene assigned.
- Cadmium [cytosol] + H+ [periplasm] => H+ [cytosol] + Cadmium [periplasm]. Cadmium (Cd+2) transport out via proton antiport (periplasm), encoded by WP_008835435.1 or WP_008835538.1.
- ATP [cytosol] + Co2+ [cytosol] + H2O [cytosol] => ADP [cytosol] + H+ [cytosol] + Phosphate [cytosol] + Co2+ [periplasm]. Cobalt (Co+2) ABC transporter (periplasm), encoded by WP_008839819.1 or WP_008840527.1.
- Co2+ [periplasm] => Co2+ [cytosol]. Cobalt transport in via permease (no H+), encoded by WP_008835592.1.
- Co2+ [cytosol] + H+ [periplasm] => H+ [cytosol] + Co2+ [periplasm]. Cobalt (Co+2) transport out via proton antiport (periplasm), encoded by WP_008835435.1 or WP_008835538.1.
- H+ [periplasm] + Potassium [periplasm] => H+ [cytosol] + Potassium [cytosol]. Potassium transport in via proton symport (periplasm), encoded by WP_008838098.1 or (WP_008838098.1 and WP_008840048.1).
- Potassium [cytosol] + H+ [periplasm] => H+ [cytosol] + Potassium [periplasm]. Potassium transport out via proton antiport (periplasm), encoded by WP_008833777.1 or WP_008837037.1 or WP_008837960.1 or WP_008838005.1.
- Mn2+ [cytosol] + H+ [periplasm] => H+ [cytosol] + Mn2+ [periplasm]. Manganese (Mn+2) transport out via proton antiport (periplasm), encoded by WP_008835435.1 or WP_008835538.1.
- ATP [cytosol] + H2O [cytosol] + Mn2+ [periplasm] => ADP [cytosol] + H+ [cytosol] + Mn2+ [cytosol] + Phosphate [cytosol]. Manganese Mn2 transport via ABC system periplasm (EC 3.6.3.35), encoded by WP_008833778.1 and WP_008833780.1 and WP_008833781.1 and WP_085983842.1.
- ATP [cytosol] + H2O [cytosol] + Nickel [cytosol] => ADP [cytosol] + H+ [cytosol] + Phosphate [cytosol] + Nickel [periplasm]. Nickle (Ni+2) ABC transporter (periplasm) (EC 3.6.3.24), encoded by WP_008839819.1.
- Nickel [periplasm] => Nickel [cytosol]. Nickel (+2) transport in via permease (no H+), encoded by WP_008835592.1.
- Nickel [cytosol] + H+ [periplasm] => H+ [cytosol] + Nickel [periplasm]. Nickle (Ni+2) transport out via proton antiport (periplasm), encoded by WP_008835435.1 or WP_008835538.1.